Translation factors in Pseudemcibacter aquimaris Y4

Genome GCF_028869115.1 (Alphaproteobacteria); 11 of 21 orthologous groups present.

- TufA, Translation elongation factor EF-Tu, a GTPase (COG0050): KW060_RS03035 (WP_249037192.1, 396 aa)
- Pth, Peptidyl-tRNA hydrolase (COG0193; EC 3.1.1.29): KW060_RS06055 (WP_249035474.1, 193 aa)
  an N-acyl-L-alpha-aminoacyl-tRNA + H2O = an N-acyl-L-amino acid + a tRNA + H(+)
- PrfA, Protein chain release factor RF1 (COG0216): KW060_RS15285 (WP_249036313.1, 359 aa)
- Efp, Translation elongation factor P (EF-P)/translation initiation factor 5A (eIF-5A) (COG0231): KW060_RS09155 (WP_249034514.1, 187 aa)
- Tsf, Translation elongation factor EF-Ts (COG0264): KW060_RS05450 (WP_249035356.1, 307 aa)
- InfC, Translation initiation factor IF-3 (COG0290): KW060_RS13725 (WP_249035958.1, 173 aa)
- InfA, Translation initiation factor IF-1 (COG0361): KW060_RS12125 (WP_249035650.1, 72 aa)
- FusA, Translation elongation factor EF-G, a GTPase (COG0480): KW060_RS03095 (WP_249037150.1, 691 aa)
- InfB, Translation initiation factor IF-2, a GTPase (COG0532): KW060_RS15740 (WP_249036402.1, 849 aa)
- PrfB, Protein chain release factor PrfB (COG1186): KW060_RS04100 (WP_249035100.1, 207 aa), KW060_RS05575 (WP_249035380.1, 375 aa), KW060_RS14860 (WP_249036216.1, 139 aa)
- PrfC, Peptide chain release factor RF-3 (COG4108): KW060_RS02475 (WP_249036957.1, 529 aa)
Not found in this genome: SUI1 (COG0023), SUI2 (COG1093), GCD2 (COG1184), eRF1 (COG1503), GCD7 (COG1601), TIF6 (COG1976), EFB1 (COG2092), SelB (COG3276), TEF1 (COG5256), GCD11 (COG5257)
